glycerol degradation I

Organism: Streptococcus pneumoniae Taiwan19F-14
Source: SPNE487213Cyc 17.0 (computationally predicted pathway/genome database)

Reactions in order:
1. glycerol + ATP => H+ + sn-glycerol-3-phosphate + ADP (EC 2.7.1.30; GLYCEROL-KIN-RXN)
   enzyme: glycerol kinase, encoded by glpK (SPT_2201); located in cytoplasm
2. sn-glycerol-3-phosphate [in] + an ubiquinone => dihydroxyacetone phosphate [in] + an ubiquinol (EC 1.1.5.3; RXN0-5258)
   enzyme: glycerol-3-phosphate dehydrogenase, aerobic, encoded by SPT_2200; located in cytoplasm; evidence: computational, PMID 15189570

Genes (2): glpK, SPT_2200

Identifier: PWY-4261
Pathway class: Glycerol Degradation; Fatty Acid and Lipids Degradation
Part of: glycerol and glycerophosphodiester degradation
Evidence: computational
